Pathway: O-Antigen nucleotide sugar biosynthesis - Xenorhabdus nematophila ATCC 19061
KEGG pathway xne00541
Organism: Xenorhabdus nematophila ATCC 19061 (Prokaryotes > Bacteria > Enterobacteria > Xenorhabdus)
The steps and any description are KEGG's general ones. This genome's genes are matched to them by orthology.
Class: Metabolism > Glycan biosynthesis and metabolism

[Und-P-alpha-L-Ara4N biosynthesis, UDP-Glc => UDP-L-Ara4FN => Und-P-alpha-L-Ara4N (module M00761, complete in this genome)]
1) UDP-glucose => UDP-glucuronate. UDP-glucose + H2O + 2 NAD+ <=> UDP-glucuronate + 2 NADH + 2 H+ (R00286, EC 1.1.1.22). Catalysed by UDPglucose 6-dehydrogenase: XNC1_2487.
2) UDP-glucuronate => UDP-L-Ara4O. UDP-glucuronate + NAD+ <=> UDP-L-Ara4O + CO2 + NADH + H+ (R07658, EC 1.1.1.305). Catalysed by UDP-4-amino-4-deoxy-L-arabinose formyltransferase / UDP-glucuronic acid dehydrogenase (UDP-4-keto-hexauronic acid decarboxylating): pbgP3 (XNC1_1837).
3) UDP-L-Ara4O => UDP-L-Ara4N. UDP-L-Ara4O + L-Glutamate <=> UDP-L-Ara4N + 2-Oxoglutarate (R07659, EC 2.6.1.87). Catalysed by UDP-4-amino-4-deoxy-L-arabinose-oxoglutarate aminotransferase: pgbP1 (XNC1_1835).
4) UDP-L-Ara4N => UDP-L-Ara4FN. 10-Formyltetrahydrofolate + UDP-L-Ara4N <=> Tetrahydrofolate + UDP-L-Ara4FN (R07660, EC 2.1.2.13). Catalysed by UDP-4-amino-4-deoxy-L-arabinose formyltransferase / UDP-glucuronic acid dehydrogenase (UDP-4-keto-hexauronic acid decarboxylating): pbgP3.
5) UDP-L-Ara4FN => Undecaprenyl phosphate alpha-L-Ara4FN. UDP-L-Ara4FN + di-trans,poly-cis-Undecaprenyl phosphate <=> Undecaprenyl phosphate alpha-L-Ara4FN + UDP (R07661, EC 2.4.2.53). Catalysed by undecaprenyl-phosphate 4-deoxy-4-formamido-L-arabinose transferase: pbgP2 (XNC1_1836).
6) Undecaprenyl phosphate alpha-L-Ara4FN => Undecaprenyl phosphate alpha-L-Ara4N. Undecaprenyl phosphate alpha-L-Ara4FN + H2O <=> Undecaprenyl phosphate alpha-L-Ara4N + Formate (R07662, EC 3.5.1.-). Catalysed by undecaprenyl phosphate-alpha-L-ara4FN deformylase: pbgP4 (XNC1_1838).

[ADP-LDmanHep biosynthesis, sedoheptulose-7P => ADP-LDmanHep (module M00064, complete in this genome)]
1) Sedoheptulose 7-phosphate <=> D-glycero-beta-D-manno-Heptose 7-phosphate (R05645, EC 5.3.1.28). Catalysed by D-sedoheptulose 7-phosphate isomerase: lpcA (XNC1_3040).
2) D-glycero-beta-D-manno-Heptose 7-phosphate => D-glycero-beta-D-manno-Heptose 1,7-bisphosphate. ATP + D-glycero-beta-D-manno-Heptose 7-phosphate <=> ADP + D-glycero-beta-D-manno-Heptose 1,7-bisphosphate (R05646, EC 2.7.1.167). Catalysed by D-beta-D-heptose 7-phosphate kinase / D-beta-D-heptose 1-phosphate adenosyltransferase: rfaE (XNC1_4084).
3) D-glycero-beta-D-manno-Heptose 1,7-bisphosphate => D-glycero-beta-D-manno-Heptose 1-phosphate. D-glycero-beta-D-manno-Heptose 1,7-bisphosphate + H2O <=> D-glycero-beta-D-manno-Heptose 1-phosphate + Orthophosphate (R05647, EC 3.1.3.82). Catalysed by D-glycero-D-manno-heptose 1,7-bisphosphate phosphatase: gmhB (XNC1_3978).
4) D-glycero-beta-D-manno-Heptose 1-phosphate => ADP-D-glycero-beta-D-manno-heptose. ATP + D-glycero-beta-D-manno-Heptose 1-phosphate <=> Diphosphate + ADP-D-glycero-beta-D-manno-heptose (R05644, EC 2.7.7.70). Catalysed by D-beta-D-heptose 7-phosphate kinase / D-beta-D-heptose 1-phosphate adenosyltransferase: rfaE.
5) ADP-D-glycero-beta-D-manno-heptose <=> ADP-L-glycero-beta-D-manno-heptose (R05176, EC 5.1.3.20). Catalysed by ADP-L-glycero-D-manno-heptose 6-epimerase: rfaD (XNC1_0150).

[CMP-KDO biosynthesis, ribulose-5P => CMP-KDO (module M00063, complete in this genome)]
1) D-Ribulose 5-phosphate <=> D-Arabinose 5-phosphate. D-Arabinose 5-phosphate <=> D-Ribulose 5-phosphate (R01530, EC 5.3.1.13). Catalysed by arabinose-5-phosphate isomerase: yrbH (XNC1_4191).
2) D-Arabinose 5-phosphate => 3-Deoxy-D-manno-octulosonate 8-phosphate. 3-Deoxy-D-manno-octulosonate 8-phosphate + Orthophosphate <=> Phosphoenolpyruvate + D-Arabinose 5-phosphate + H2O (R03254, EC 2.5.1.55). Catalysed by 2-dehydro-3-deoxyphosphooctonate aldolase (KDO 8-P synthase): kdsA (XNC1_2115).
3) 3-Deoxy-D-manno-octulosonate 8-phosphate => 3-Deoxy-D-manno-octulosonate. 3-Deoxy-D-manno-octulosonate 8-phosphate + H2O <=> 3-Deoxy-D-manno-octulosonate + Orthophosphate (R03350, EC 3.1.3.45). Catalysed by 3-deoxy-D-manno-octulosonate 8-phosphate phosphatase (KDO 8-P phosphatase): kdsC (XNC1_4192).
4) 3-Deoxy-D-manno-octulosonate => CMP-3-deoxy-D-manno-octulosonate. CTP + 3-Deoxy-D-manno-octulosonate <=> Diphosphate + CMP-3-deoxy-D-manno-octulosonate (R03351, EC 2.7.7.38). Catalysed by 3-deoxy-manno-octulosonate cytidylyltransferase (CMP-KDO synthetase): kdsB (XNC1_1571).

[dTDP-D-Fuc4NAc biosynthesis, Glc-1P => dTDP-D-Fuc4NAc (module M01025, complete in this genome)]
1) D-Glucose 1-phosphate => dTDP-glucose. dTTP + D-Glucose 1-phosphate <=> Diphosphate + dTDP-glucose (R02328, EC 2.7.7.24). Catalysed by glucose-1-phosphate thymidylyltransferase: rffH (XNC1_0389).
2) dTDP-glucose => dTDP-4-oxo-6-deoxy-D-glucose. dTDP-glucose <=> dTDP-4-oxo-6-deoxy-D-glucose + H2O (R06513, EC 4.2.1.46). Catalysed by dTDP-glucose 4,6-dehydratase: rffG (XNC1_0388).
3) dTDP-4-oxo-6-deoxy-D-glucose => dTDP-4-amino-4,6-dideoxy-D-galactose. dTDP-4-amino-4,6-dideoxy-D-galactose + 2-Oxoglutarate <=> dTDP-4-oxo-6-deoxy-D-glucose + L-Glutamate (R04438, EC 2.6.1.59). Catalysed by dTDP-4-amino-4,6-dideoxygalactose transaminase: rffA (XNC1_0391).
4) dTDP-4-amino-4,6-dideoxy-D-galactose => dTDP-4-acetamido-4,6-dideoxy-alpha-D-galactose. Acetyl-CoA + dTDP-4-amino-4,6-dideoxy-D-galactose <=> CoA + dTDP-4-acetamido-4,6-dideoxy-alpha-D-galactose (R10142, EC 2.3.1.210). Catalysed by dTDP-4-amino-4,6-dideoxy-D-galactose acyltransferase: rffC (XNC1_0390).

[UDP-ManNAcA biosynthesis, UDP-GlcNAc => UDP-ManNAcA (module M01014, complete in this genome)]
1) UDP-N-acetyl-alpha-D-glucosamine <=> UDP-N-acetyl-D-mannosamine (R00420, EC 5.1.3.14). Catalysed by UDP-N-acetylglucosamine 2-epimerase (non-hydrolysing): rffE (XNC1_0116), rffE (XNC1_0386).
2) UDP-N-acetyl-D-mannosamine => UDP-N-acetyl-D-mannosaminouronate. UDP-N-acetyl-D-mannosamine + 2 NAD+ + H2O <=> UDP-N-acetyl-D-mannosaminouronate + 2 NADH + 2 H+ (R03317, EC 1.1.1.336). Catalysed by UDP-N-acetyl-D-mannosaminuronic acid dehydrogenase: rffD (XNC1_0387).

[UDP-ManNAc3NAcA biosynthesis, UDP-GlcNAc => UDP-ManNAc3NAcA (module M01035, partly present)]
1) UDP-N-acetyl-alpha-D-glucosamine => UDP-N-acetyl-2-amino-2-deoxy-D-glucuronate. UDP-N-acetyl-alpha-D-glucosamine + 2 NAD+ + H2O <=> UDP-N-acetyl-2-amino-2-deoxy-D-glucuronate + 2 NADH + 2 H+ (R00421, EC 1.1.1.136). Catalysed by UDP-N-acetyl-D-glucosamine dehydrogenase: XNC1_0111.
2) UDP-N-acetyl-2-amino-2-deoxy-D-glucuronate => UDP-2-acetamido-2-deoxy-alpha-D-ribo-hex-3-uluronate. UDP-N-acetyl-2-amino-2-deoxy-D-glucuronate + NAD+ <=> UDP-2-acetamido-2-deoxy-alpha-D-ribo-hex-3-uluronate + NADH + H+ (R10140, EC 1.1.1.335). Catalysed by UDP-N-acetyl-2-amino-2-deoxyglucuronate dehydrogenase: XNC1_0112.
3) UDP-2-acetamido-2-deoxy-alpha-D-ribo-hex-3-uluronate => UDP-2-acetamido-3-amino-2,3-dideoxy-alpha-D-glucuronate. UDP-2-acetamido-2-deoxy-alpha-D-ribo-hex-3-uluronate + L-Glutamate <=> UDP-2-acetamido-3-amino-2,3-dideoxy-alpha-D-glucuronate + 2-Oxoglutarate (R10141, EC 2.6.1.98). Catalysed by UDP-2-acetamido-2-deoxy-ribo-hexuluronate aminotransferase: XNC1_0114.
4) UDP-2-acetamido-3-amino-2,3-dideoxy-alpha-D-glucuronate => UDP-2,3-diacetamido-2,3-dideoxy-alpha-D-glucuronate. Acetyl-CoA + UDP-2-acetamido-3-amino-2,3-dideoxy-alpha-D-glucuronate <=> CoA + UDP-2,3-diacetamido-2,3-dideoxy-alpha-D-glucuronate (R10100, EC 2.3.1.201). Catalysed by UDP-2-acetamido-3-amino-2,3-dideoxy-glucuronate N-acetyltransferase: XNC1_0113.
5) UDP-2,3-diacetamido-2,3-dideoxy-alpha-D-glucuronate => UDP-2,3-diacetamido-2,3-dideoxy-alpha-D-mannuronate. Reaction R09600. No gene is listed for this step.

[GDP-DDmanHep biosynthesis, sedoheptulose-7P => GDP-DDmanHep (module M01028, partly present)]
1) Sedoheptulose 7-phosphate <=> D-glycero-alpha-D-manno-Heptose 7-phosphate (R09769, EC 5.3.1.28). Catalysed by D-sedoheptulose 7-phosphate isomerase: lpcA.
2) D-glycero-alpha-D-manno-Heptose 7-phosphate => D-glycero-alpha-D-manno-Heptose 1,7-bisphosphate. Reaction R09770. No gene is listed for this step.
3) D-glycero-alpha-D-manno-Heptose 1,7-bisphosphate => D-glycero-alpha-D-manno-Heptose 1-phosphate. D-glycero-alpha-D-manno-Heptose 1,7-bisphosphate + H2O <=> D-glycero-alpha-D-manno-Heptose 1-phosphate + Orthophosphate (R09771, EC 3.1.3.83). Catalysed by D-glycero-D-manno-heptose 1,7-bisphosphate phosphatase: gmhB.
4) D-glycero-alpha-D-manno-Heptose 1-phosphate => GDP-D-glycero-alpha-D-manno-heptose. Reaction R09772. No gene is listed for this step.

[Further reactions]
* UDP-N-acetyl-alpha-D-glucosamine => UDP-2-acetamido-4-dehydro-2,6-dideoxyglucose. UDP-N-acetyl-alpha-D-glucosamine <=> UDP-2-acetamido-4-dehydro-2,6-dideoxyglucose + H2O (R10266, EC 4.2.1.135). Catalysed by UDP-N-acetylglucosamine 4,6-dehydratase: XNC1_0138.
* GDP-4-dehydro-6-deoxy-D-mannose => GDP-4-amino-4,6-dideoxy-alpha-D-mannose. GDP-4-amino-4,6-dideoxy-alpha-D-mannose + 2-Oxoglutarate <=> GDP-4-dehydro-6-deoxy-D-mannose + L-Glutamate (R10460, EC 2.6.1.102). Catalysed by perosamine synthetase: XNC1_1391, XNC1_4357.
* D-Glucose 1-phosphate <=> UDP-glucose. UTP + D-Glucose 1-phosphate <=> Diphosphate + UDP-glucose (R00289, EC 2.7.7.9). Catalysed by UTP--glucose-1-phosphate uridylyltransferase: galU (XNC1_2488).
* N-Acetyl-alpha-D-glucosamine 1-phosphate => UDP-N-acetyl-alpha-D-glucosamine. UTP + N-Acetyl-alpha-D-glucosamine 1-phosphate <=> Diphosphate + UDP-N-acetyl-alpha-D-glucosamine (R00416, EC 2.7.7.23). Catalysed by bifunctional UDP-N-acetylglucosamine pyrophosphorylase / glucosamine-1-phosphate N-acetyltransferase: glmU (XNC1_0023).

[Modules complete in this genome]
* CMP-KDO biosynthesis, ribulose-5P => CMP-KDO (M00063)
* ADP-LDmanHep biosynthesis, sedoheptulose-7P => ADP-LDmanHep (M00064)
* Und-P-alpha-L-Ara4N biosynthesis, UDP-Glc => UDP-L-Ara4FN => Und-P-alpha-L-Ara4N (M00761)
* UDP-ManNAcA biosynthesis, UDP-GlcNAc => UDP-ManNAcA (M01014)
* dTDP-D-Fuc4NAc biosynthesis, Glc-1P => dTDP-D-Fuc4NAc (M01025)
